A KEGG organism pathway
Organism: Larimichthys crocea (large yellow croaker) (Eukaryotes > Animals > Fishes > other Teleostei)
Projected from a reference pathway through KEGG orthologs, so not all of it need apply to this organism.

Reaction sequence 1:
Step 1: 1-Phosphatidyl-D-myo-inositol => 1-Phosphatidyl-1D-myo-inositol 4-phosphate. ATP + 1-Phosphatidyl-D-myo-inositol <=> ADP + 1-Phosphatidyl-1D-myo-inositol 4-phosphate (R03361, EC 2.7.1.67). Catalysed by phosphatidylinositol 4-kinase A: pi4kab (104921671), pi4kaa (104934931); phosphatidylinositol 4-kinase type 2: pi4k2a (104927839), pi4k2b (104932197); phosphatidylinositol 4-kinase B: 104937087, pi4kb (104939031).
Step 2: 1-Phosphatidyl-1D-myo-inositol 4-phosphate => 1-Phosphatidyl-D-myo-inositol 4,5-bisphosphate. ATP + 1-Phosphatidyl-1D-myo-inositol 4-phosphate <=> ADP + 1-Phosphatidyl-D-myo-inositol 4,5-bisphosphate (R03469, EC 2.7.1.68). Catalysed by 1-phosphatidylinositol-4-phosphate 5-kinase: pip5k1ba (104922895), 104927553, pip5k1bb (104929257), pip5k1ca (104930517), pip5k1ab (109136687), 109142829; phosphatidylinositol-4-phosphate 5-kinase-like protein 1: 104926064, pip5kl1 (104934381).
Step 3: 1-Phosphatidyl-D-myo-inositol 4,5-bisphosphate => D-myo-Inositol 1,4,5-trisphosphate. 1-Phosphatidyl-D-myo-inositol 4,5-bisphosphate + H2O <=> D-myo-Inositol 1,4,5-trisphosphate + 1,2-Diacyl-sn-glycerol (R03435, EC 3.1.4.11). Catalysed by phosphatidylinositol phospholipase C, gamma-1: plcg1 (104925092), 104927718; phosphatidylinositol phospholipase C, delta: plcd3a (104926417), 104927956, plcd4a (104930729), plcd3b (104935185), plcd4b (104936009), plcd1a (109140514); phosphatidylinositol phospholipase C, beta: plcb4b (104919801), plcb1l (104920858), plcb2 (104924817), plcb3 (104928901), plcb1 (104935685); phosphatidylinositol phospholipase C, gamma-2: plcg2 (104932460); phosphatidylinositol phospholipase C, epsilon: plce1 (104932513); phosphatidylinositol phospholipase C, zeta: plcz1 (104940619); phosphatidylinositol phospholipase C, eta: plch2b (104930967), plch2a (104931767), plch1 (104933846).
Step 4: D-myo-Inositol 1,4,5-trisphosphate => 1D-myo-Inositol 1,3,4,5-tetrakisphosphate. ATP + D-myo-Inositol 1,4,5-trisphosphate <=> ADP + 1D-myo-Inositol 1,3,4,5-tetrakisphosphate (R03433, EC 2.7.1.127). Catalysed by 1D-myo-inositol-triphosphate 3-kinase: itpkca (104919753), itpka (104922127), 104925534, itpkb (104927388), itpkcb (104931336).

Reaction sequence 2:
Step 1: 1D-myo-Inositol 1,3,4-trisphosphate => 1D-myo-Inositol 1,3,4,6-tetrakisphosphate. ATP + 1D-myo-Inositol 1,3,4-trisphosphate <=> ADP + 1D-myo-Inositol 1,3,4,6-tetrakisphosphate (R03429, EC 2.7.1.159). Catalysed by inositol-1,3,4-trisphosphate 5/6-kinase / inositol-tetrakisphosphate 1-kinase: 104927221, itpk1b (109142672).
Step 2: 1D-myo-Inositol 1,3,4,6-tetrakisphosphate => 1D-myo-Inositol 1,3,4,5,6-pentakisphosphate. ATP + 1D-myo-Inositol 1,3,4,6-tetrakisphosphate <=> ADP + 1D-myo-Inositol 1,3,4,5,6-pentakisphosphate (R03478, EC 2.7.1.140). Catalysed by inositol-polyphosphate multikinase: ipmkb (104938069).
Step 3: 1D-myo-Inositol 1,3,4,5,6-pentakisphosphate => Phytic acid. Phytic acid + ADP <=> 1D-myo-Inositol 1,3,4,5,6-pentakisphosphate + ATP (R05202, EC 2.7.1.158). Catalysed by inositol-pentakisphosphate 2-kinase: ippk (104930699).

Reaction sequence 3 (genes listed for only part of it):
Step 1: 1D-myo-Inositol 1,3,4,5-tetrakisphosphate => 1D-myo-Inositol 1,3,4-trisphosphate. 1D-myo-Inositol 1,3,4,5-tetrakisphosphate + H2O <=> 1D-myo-Inositol 1,3,4-trisphosphate + Orthophosphate (R03430, EC 3.1.3.56). Catalysed by inositol polyphosphate 5-phosphatase INPP5A: inpp5a (104925786), inpp5l (104935318); inositol polyphosphate 5-phosphatase INPP5J/K: inpp5jb (104920361), inpp5ka (104920880), inpp5ja (104923835), inpp5kb (104939142).
Step 2: 1D-myo-Inositol 1,3,4-trisphosphate => D-myo-Inositol 3,4-bisphosphate. Reaction R03427. No gene is listed for this step.
Step 3: D-myo-Inositol 3,4-bisphosphate => 1D-myo-Inositol 3-phosphate. D-myo-Inositol 3,4-bisphosphate + H2O <=> 1D-myo-Inositol 3-phosphate + Orthophosphate (R04372, EC 3.1.3.66). Catalysed by inositol polyphosphate-4-phosphatase: inpp4b (104917900), 104929099, 104938041.
Step 4: 1D-myo-Inositol 3-phosphate => myo-Inositol. 1D-myo-Inositol 3-phosphate + H2O <=> myo-Inositol + Orthophosphate (R01187, EC 3.1.3.25). Catalysed by myo-inositol-1(or 4)-monophosphatase: impa1 (104932665), 104932671, 104933793, impa2 (104933794).

Further reactions:
1-Phosphatidyl-D-myo-inositol => Inositol 1-phosphate. 1-Phosphatidyl-D-myo-inositol + H2O <=> Inositol 1-phosphate + 1,2-Diacyl-sn-glycerol (R03332, EC 3.1.4.11, 4.6.1.13). Catalysed by phosphatidylinositol phospholipase C, gamma-1: plcg1, 104927718; 1-phosphatidylinositol phosphodiesterase: si:dkey-266f7.9 (104927567), 104932167; phosphatidylinositol phospholipase C, delta: plcd3a, 104927956, plcd4a, plcd3b, plcd4b, plcd1a; phosphatidylinositol phospholipase C, beta: plcb4b, plcb1l, plcb2, plcb3, plcb1; phosphatidylinositol phospholipase C, gamma-2: plcg2; phosphatidylinositol phospholipase C, epsilon: plce1; phosphatidylinositol phospholipase C, zeta: plcz1; phosphatidylinositol phospholipase C, eta: plch2b, plch2a, plch1.
Inositol 1-phosphate => myo-Inositol. Inositol 1-phosphate + H2O <=> myo-Inositol + Orthophosphate (R01185, EC 3.1.3.25). Catalysed by myo-inositol-1(or 4)-monophosphatase: impa1, 104932671, 104933793, impa2.
3-Oxopropanoate => Acetyl-CoA. 3-Oxopropanoate + CoA + NAD+ <=> Acetyl-CoA + CO2 + NADH + H+ (R00705, EC 1.2.1.18, 1.2.1.27). Catalysed by malonate-semialdehyde dehydrogenase (acetylating) / methylmalonate-semialdehyde dehydrogenase: 104919811, aldh6a1 (104921378).
3-Oxopropanoate => Acetyl-CoA. 3-Oxopropanoate + CoA + NADP+ <=> Acetyl-CoA + CO2 + NADPH + H+ (R00706, EC 1.2.1.18). Catalysed by malonate-semialdehyde dehydrogenase (acetylating) / methylmalonate-semialdehyde dehydrogenase: 104919811, aldh6a1.
Glycerone phosphate => D-Glyceraldehyde 3-phosphate. D-Glyceraldehyde 3-phosphate <=> Glycerone phosphate (R01015, EC 5.3.1.1). Catalysed by triosephosphate isomerase (TIM): tpi1b (104932538), tpi1a (104935008).
myo-Inositol => D-Glucuronate. myo-Inositol + Oxygen <=> D-Glucuronate + H2O (R01184, EC 1.13.99.1). Catalysed by inositol oxygenase: miox (104918107).
myo-Inositol => 1-Phosphatidyl-D-myo-inositol. CDP-diacylglycerol + myo-Inositol <=> CMP + 1-Phosphatidyl-D-myo-inositol (R01802, EC 2.7.8.11). Catalysed by CDP-diacylglycerol--inositol 3-phosphatidyltransferase: 104938641.
1-Phosphatidyl-D-myo-inositol => 1-Phosphatidyl-1D-myo-inositol 3-phosphate. ATP + 1-Phosphatidyl-D-myo-inositol <=> ADP + 1-Phosphatidyl-1D-myo-inositol 3-phosphate (R03362, EC 2.7.1.137, 2.7.1.154). Catalysed by phosphatidylinositol 3-kinase: pik3c3 (104932921); phosphatidylinositol-4-phosphate 3-kinase: pik3c2a (104921784), pik3c2b (104937642), pik3c2g (104940676).
1-Phosphatidyl-1D-myo-inositol 3-phosphate => 1-Phosphatidyl-D-myo-inositol. 1-Phosphatidyl-1D-myo-inositol 3-phosphate + H2O <=> 1-Phosphatidyl-D-myo-inositol + Orthophosphate (R03363, EC 3.1.3.64, 3.1.3.67). Catalysed by myotubularin: mtm1 (104939418); phosphatidylinositol-3,4,5-trisphosphate 3-phosphatase and dual-specificity protein phosphatase PTEN: 104929647, ptenb (104936542).
Phosphatidylinositol-3,4,5-trisphosphate => 1-Phosphatidyl-D-myo-inositol 4,5-bisphosphate. Phosphatidylinositol-3,4,5-trisphosphate + H2O <=> 1-Phosphatidyl-D-myo-inositol 4,5-bisphosphate + Orthophosphate (R04513, EC 3.1.3.67). Catalysed by phosphatidylinositol-3,4,5-trisphosphate 3-phosphatase and dual-specificity protein phosphatase PTEN: 104929647, ptenb.
1-Phosphatidyl-D-myo-inositol 4,5-bisphosphate => 1-Phosphatidyl-1D-myo-inositol 4-phosphate. 1-Phosphatidyl-D-myo-inositol 4,5-bisphosphate + H2O <=> 1-Phosphatidyl-1D-myo-inositol 4-phosphate + Orthophosphate (R04404, EC 3.1.3.36). Catalysed by inositol polyphosphate 5-phosphatase INPP5B/F: inpp5b (104919570), ocrl (104919860); inositol polyphosphate 5-phosphatase INPP5E: inpp5e (104923663); synaptojanin: synj1 (104925188).
1-Phosphatidyl-1D-myo-inositol 4-phosphate => 1-Phosphatidyl-1D-myo-inositol 3,4-bisphosphate. ATP + 1-Phosphatidyl-1D-myo-inositol 4-phosphate <=> ADP + 1-Phosphatidyl-1D-myo-inositol 3,4-bisphosphate (R05795, EC 2.7.1.154). Catalysed by phosphatidylinositol-4-phosphate 3-kinase: pik3c2a, pik3c2b, pik3c2g.
1-Phosphatidyl-1D-myo-inositol 3,4-bisphosphate => 1-Phosphatidyl-1D-myo-inositol 3-phosphate. 1-Phosphatidyl-1D-myo-inositol 3,4-bisphosphate + H2O <=> 1-Phosphatidyl-1D-myo-inositol 3-phosphate + Orthophosphate (R07299, EC 3.1.3.66). Catalysed by inositol polyphosphate-4-phosphatase: inpp4b, 104929099, 104938041.
1-Phosphatidyl-1D-myo-inositol 3-phosphate => 1-Phosphatidyl-1D-myo-inositol 3,5-bisphosphate. ATP + 1-Phosphatidyl-1D-myo-inositol 3-phosphate <=> ADP + 1-Phosphatidyl-1D-myo-inositol 3,5-bisphosphate (R05802, EC 2.7.1.150). Catalysed by 1-phosphatidylinositol-3-phosphate 5-kinase: pikfyve (104932524).
1-Phosphatidyl-1D-myo-inositol 3,5-bisphosphate => 1-Phosphatidyl-1D-myo-inositol 5-phosphate. 1-Phosphatidyl-1D-myo-inositol 3,5-bisphosphate + H2O <=> 1-Phosphatidyl-1D-myo-inositol 5-phosphate + Orthophosphate (R10928, EC 3.1.3.95). Catalysed by myotubularin: mtm1; myotubularin-related protein 1/2: mtmr2 (104919737), mtmr1a (104937744); myotubularin-related protein 3/4: mtmr3 (104926364), mtmr4 (104928772); myotubularin-related protein 6/7/8: mtmr7b (104917798), mtmr7a (104920586), mtmr6 (104933246); myotubularin-related protein 14: mtmr14 (104934550).
1-Phosphatidyl-1D-myo-inositol 5-phosphate => 1-Phosphatidyl-D-myo-inositol 4,5-bisphosphate. ATP + 1-Phosphatidyl-1D-myo-inositol 5-phosphate <=> ADP + 1-Phosphatidyl-D-myo-inositol 4,5-bisphosphate (R05803, EC 2.7.1.149). Catalysed by 1-phosphatidylinositol-5-phosphate 4-kinase: pip4k2b (104920386), pip4k2aa (104922356), pip4k2ca (104928351), 104929050.
1-Phosphatidyl-D-myo-inositol 4,5-bisphosphate => Phosphatidylinositol-3,4,5-trisphosphate. ATP + 1-Phosphatidyl-D-myo-inositol 4,5-bisphosphate <=> ADP + Phosphatidylinositol-3,4,5-trisphosphate (R04545, EC 2.7.1.153). Catalysed by phosphatidylinositol-4,5-bisphosphate 3-kinase catalytic subunit alpha/beta/delta: pik3cb (104919391), 104921281, pik3cd (104927097), 104933269, zgc:158659 (104934900); phosphatidylinositol-4,5-bisphosphate 3-kinase catalytic subunit gamma: si:rp71-17i16.5 (104931247), pik3cg (104933235).
Phosphatidylinositol-3,4,5-trisphosphate => 1-Phosphatidyl-1D-myo-inositol 3,4-bisphosphate. Phosphatidylinositol-3,4,5-trisphosphate + H2O <=> 1-Phosphatidyl-1D-myo-inositol 3,4-bisphosphate + Orthophosphate (R09827, EC 3.1.3.36, 3.1.3.86). Catalysed by inositol polyphosphate 5-phosphatase INPP5B/F: inpp5b, ocrl; phosphatidylinositol-3,4,5-trisphosphate 5-phosphatase 1: inpp5d (104925824); phosphatidylinositol-3,4,5-trisphosphate 5-phosphatase 2: inppl1a (104920140), inppl1b (104923483); inositol polyphosphate 5-phosphatase INPP5E: inpp5e; synaptojanin: synj1.
1-Phosphatidyl-1D-myo-inositol 3,5-bisphosphate => 1-Phosphatidyl-1D-myo-inositol 3-phosphate. 1-Phosphatidyl-1D-myo-inositol 3,5-bisphosphate + H2O <=> 1-Phosphatidyl-1D-myo-inositol 3-phosphate + Orthophosphate (R12124, EC 3.1.3.-). Catalysed by phosphatidylinositol 3,5-bisphosphate 5-phosphatase: fig4a (104922019).
1-Phosphatidyl-1D-myo-inositol 4-phosphate => 1-Phosphatidyl-D-myo-inositol. 1-Phosphatidyl-1D-myo-inositol 4-phosphate + H2O <=> 1-Phosphatidyl-D-myo-inositol + Orthophosphate (R11680, EC 3.1.3.-). Catalysed by phosphatidylinositol 4-phosphatase: inpp5f (104921886).
D-myo-Inositol 1,4,5-trisphosphate => 1D-myo-Inositol 1,4-bisphosphate. D-myo-Inositol 1,4,5-trisphosphate + H2O <=> 1D-myo-Inositol 1,4-bisphosphate + Orthophosphate (R03394, EC 3.1.3.56). Catalysed by inositol polyphosphate 5-phosphatase INPP5A: inpp5a, inpp5l; inositol polyphosphate 5-phosphatase INPP5J/K: inpp5jb, inpp5ka, inpp5ja, inpp5kb.
myo-Inositol 4-phosphate => myo-Inositol. myo-Inositol 4-phosphate + H2O <=> myo-Inositol + Orthophosphate (R01186, EC 3.1.3.25). Catalysed by myo-inositol-1(or 4)-monophosphatase: impa1, 104932671, 104933793, impa2.
D-myo-Inositol 1,4,5-trisphosphate => 1D-myo-Inositol 1,4,5,6-tetrakisphosphate. ATP + D-myo-Inositol 1,4,5-trisphosphate <=> ADP + 1D-myo-Inositol 1,4,5,6-tetrakisphosphate (R05800, EC 2.7.1.151). Catalysed by inositol-polyphosphate multikinase: ipmkb.
1D-myo-Inositol 1,4,5,6-tetrakisphosphate => 1D-myo-Inositol 1,3,4,5,6-pentakisphosphate. ATP + 1D-myo-Inositol 1,4,5,6-tetrakisphosphate <=> ADP + 1D-myo-Inositol 1,3,4,5,6-pentakisphosphate (R05801, EC 2.7.1.151). Catalysed by inositol-polyphosphate multikinase: ipmkb.
1D-myo-Inositol 1,3,4,5-tetrakisphosphate => D-myo-Inositol 1,4,5-trisphosphate. 1D-myo-Inositol 1,3,4,5-tetrakisphosphate + H2O <=> D-myo-Inositol 1,4,5-trisphosphate + Orthophosphate (R03434, EC 3.1.3.62). Catalysed by multiple inositol-polyphosphate phosphatase / 2,3-bisphosphoglycerate 3-phosphatase: 104927472, minpp1a (104929794), minpp1b (104936552).
1D-myo-Inositol 1,3,4-trisphosphate => 1D-myo-Inositol 1,3,4,5-tetrakisphosphate. ATP + 1D-myo-Inositol 1,3,4-trisphosphate <=> ADP + 1D-myo-Inositol 1,3,4,5-tetrakisphosphate (R03428, EC 2.7.1.159). Catalysed by inositol-1,3,4-trisphosphate 5/6-kinase / inositol-tetrakisphosphate 1-kinase: 104927221, itpk1b.
Phytic acid => 1-Diphosinositol pentakisphosphate. ATP + Phytic acid <=> ADP + 1-Diphosinositol pentakisphosphate (R05799, EC 2.7.4.24). Catalysed by inositol-hexakisphosphate/diphosphoinositol-pentakisphosphate 1-kinase: ppip5k1a (104927242), ppip5k1b (104932118).
1-Diphosinositol pentakisphosphate => 1D-myo-Inositol 1,5-bis(diphosphate) 2,3,4,6-tetrakisphosphate. ATP + 1-Diphosinositol pentakisphosphate <=> ADP + 1D-myo-Inositol 1,5-bis(diphosphate) 2,3,4,6-tetrakisphosphate (R10548, EC 2.7.4.21). Catalysed by inositol-hexakisphosphate 5-kinase: ip6k2b (104930492), 104938897, ip6k1 (104940273).
Phytic acid => 5-PP-InsP5. ATP + Phytic acid <=> ADP + 5-PP-InsP5 (R09087, EC 2.7.4.21). Catalysed by inositol-hexakisphosphate 5-kinase: ip6k2b, 104938897, ip6k1.
5-PP-InsP5 => 1D-myo-Inositol 1,5-bis(diphosphate) 2,3,4,6-tetrakisphosphate. ATP + 5-PP-InsP5 <=> ADP + 1D-myo-Inositol 1,5-bis(diphosphate) 2,3,4,6-tetrakisphosphate (R08964, EC 2.7.4.24). Catalysed by inositol-hexakisphosphate/diphosphoinositol-pentakisphosphate 1-kinase: ppip5k1a, ppip5k1b.
D-myo-Inositol 1,3-bisphosphate => Inositol 1-phosphate. D-myo-Inositol 1,3-bisphosphate + H2O <=> Inositol 1-phosphate + Orthophosphate (R03330, EC 3.1.3.64). Catalysed by myotubularin: mtm1.
1D-myo-Inositol 3,4,5,6-tetrakisphosphate <=> 1D-myo-Inositol 1,3,4,5,6-pentakisphosphate. ATP + 1D-myo-Inositol 3,4,5,6-tetrakisphosphate <=> ADP + 1D-myo-Inositol 1,3,4,5,6-pentakisphosphate (R03479, EC 2.7.1.134). Catalysed by inositol-1,3,4-trisphosphate 5/6-kinase / inositol-tetrakisphosphate 1-kinase: 104927221, itpk1b.
D-Glucose 6-phosphate <=> 1D-myo-Inositol 3-phosphate (R07324, EC 5.5.1.4). Catalysed by myo-inositol-1-phosphate synthase: isyna1 (104926597).

This pathway is Inositol phosphate metabolism - Larimichthys crocea (large yellow croaker).
KEGG pathway lco00562
Class: Metabolism > Carbohydrate metabolism

Modules complete in this genome:
Inositol phosphate metabolism, PI=> PIP2 => Ins(1,4,5)P3 => Ins(1,3,4,5)P4 (M00130)
Inositol phosphate metabolism, Ins(1,3,4)P3 => phytate (M00132)
